(R)-mevalonate degradation in Flavobacterium caseinilyticum

Class: Metabolic intermediate metabolism. Proteins placed by automatic annotation (unreviewed entries).

Sub-pathway: (S)-3-hydroxy-3-methylglutaryl-CoA from (R)-mevalonate
Step 1 of 1: hydroxymethylglutaryl-CoA reductase (EC 1.1.1.88). Genes: E0F89_08955 (A0A4R5AUC7)
  (R)-mevalonate + 2 NAD(+) + CoA = (3S)-3-hydroxy-3-methylglutaryl-CoA + 2 NADH + 2 H(+) [RHEA:14833]
